Chromatin organisation > DNA methylation > RNA-directed DNA methylation (RdDM) pathway > non-canonical RdDM pathway > protein factor (NERD)
Lactuca sativa, MapMan bin assignment (PLAZA 5.0)

Identifier: 12.5.1.15.1
Parent bin: Chromatin organisation > DNA methylation > RNA-directed DNA methylation (RdDM) pathway > non-canonical RdDM pathway

Genes assigned to this bin (5):
Lsat_1_v5_gn_3_73641, Lsat_1_v5_gn_4_152920, Lsat_1_v5_gn_2_78401, Lsat_1_v5_gn_8_128721, Lsat_1_v5_gn_3_44121
